Pathway: Peroxisome - Amycolatopsis mediterranei S699
KEGG pathway amn04146
Organism: Amycolatopsis mediterranei S699 (Prokaryotes > Bacteria > Actinomycetota > Amycolatopsis)
Genes are placed on KEGG's reference pathway by orthology. The organism may not use every step.
Class: Cellular Processes > Transport and catabolism

Genes
* RAM_12605: acyl-CoA transferase/carnitine dehydratase [K01796; EC 5.1.99.4]
* RAM_19535: acyl-CoA transferase/carnitine dehydratase [K01796; EC 5.1.99.4]
* RAM_36935: acyl-CoA transferase/carnitine dehydratase [K01796; EC 5.1.99.4]
* RAM_41510: acyl-CoA oxidase [K00232; EC 1.3.3.6]
* RAM_02445: long-chain acyl-CoA synthetase [K01897; EC 6.2.1.3]
* RAM_05070: long-chain acyl-CoA synthetase [K01897; EC 6.2.1.3]
* RAM_12435: long-chain acyl-CoA synthetase [K01897; EC 6.2.1.3]
* RAM_15930: long-chain acyl-CoA synthetase [K01897; EC 6.2.1.3]
* RAM_33180: long-chain acyl-CoA synthetase [K01897; EC 6.2.1.3]
* RAM_36970: long-chain acyl-CoA synthetase [K01897; EC 6.2.1.3]
* RAM_37170: acyl-CoA synthetase-related protein [K01897; EC 6.2.1.3]
* RAM_05850: NAD+ diphosphatase [K03426; EC 3.6.1.22]
* RAM_35440: carnitine O-acetyltransferase [K00624; EC 2.3.1.7]
* RAM_43215: alkyldihydroxyacetonephosphate synthase [K00803; EC 2.5.1.26]
* RAM_13625: D-amino-acid oxidase [K00273; EC 1.4.3.3]
* RAM_04255: isocitrate dehydrogenase [K00031; EC 1.1.1.42]
* RAM_04965: hydroxymethylglutaryl-CoA lyase [K01640; EC 4.1.3.4]
* RAM_07420: hydroxymethylglutaryl-CoA lyase [K01640; EC 4.1.3.4]
* RAM_43515: superoxide dismutase [K04564; EC 1.15.1.1]
